Organism: Peribacillus muralis. Proteins placed by automatic annotation (unreviewed entries).

Sub-pathway: allantoate from (S)-allantoin
Step 1 of 1: allantoinase (EC 3.5.2.5). Genes: allB (ABE28_005045, A0A1B3XKF8), allB (ABE28_005000, A0A1B3XKG5)
  (S)-allantoin + H2O = allantoate + H(+) [RHEA:17029]

Pathway: (S)-allantoin degradation (nitrogen metabolism) in Peribacillus muralis.
